Menaquinone biosynthesis in Planomonospora parontospora subsp. sphaerica

Class: Quinol/quinone metabolism. Proteins placed by automatic annotation (unreviewed entries).

Sub-pathway: menaquinol from 1,4-dihydroxy-2-naphthoate
Step 1 of 2: 1,4-dihydroxy-2-naphthoate polyprenyltransferase (EC 2.5.1.74). Genes: menA (PS9374_02564, A0A171CLZ2)
  an all-trans-polyprenyl diphosphate + 1,4-dihydroxy-2-naphthoate + H(+) = a 2-demethylmenaquinol + CO2 + diphosphate [RHEA:26478]
Step 2 of 2: demethylmenaquinone methyltransferase (EC 2.1.1.163). Genes: menG (PS9374_03710, A0A171DDD3)
  a 2-demethylmenaquinol + S-adenosyl-L-methionine = a menaquinol + S-adenosyl-L-homocysteine + H(+) [RHEA:42640]

Not placed at a step:
Member: o-succinylbenzoate synthase (EC 4.2.1.113). Genes: menC (PS9374_05016, A0A171DKI5)
  (1R,6R)-6-hydroxy-2-succinyl-cyclohexa-2,4-diene-1-carboxylate = 2-succinylbenzoate + H2O [RHEA:10196]
Member: 2-succinyl-5-enolpyruvyl-6-hydroxy-3-cyclohexene-1-carboxylic-acid synthase (EC 2.2.1.9). Genes: menD (PS9374_05017, A0A171DKI6)
  isochorismate + 2-oxoglutarate + H(+) = 5-enolpyruvoyl-6-hydroxy-2-succinyl-cyclohex-3-ene-1-carboxylate + CO2 [RHEA:25593]
Member: 1,4-dihydroxy-2-naphthoyl-CoA synthase (EC 4.1.3.36). Genes: menB (PS9374_06069, A0A161LMK7)
  2-succinylbenzoyl-CoA + H(+) = 1,4-dihydroxy-2-naphthoyl-CoA + H2O [RHEA:26562]
